Brast02G277700 targets
Brachypodium stacei, PlantRegMap

Method: promoter motif matches that lie in conserved elements or pass the FunTFBS conservation filter

Targets with a functional binding site (FunTFBS) (45):
Brast05G189900, Brast10G113100, Brast04G223000, Brast08G042900, Brast02G194200, Brast04G101200, Brast01G385700, Brast03G190900, Brast02G139800, Brast02G370300, Brast10G101400, Brast05G207200, Brast04G101300, Brast06G097000, Brast10G136500, Brast02G344600, Brast01G219300, Brast08G057000, Brast07G010200, Brast08G115900, Brast08G057100, Brast01G354400, Brast06G099200, Brast01G273100, Brast08G043100,
Brast10G134500, Brast08G046900, Brast01G189200, Brast07G154600, Brast08G092200, Brast02G065100, Brast04G047300, Brast07G171600, Brast07G120300, Brast01G223200, Brast02G370400, Brast08G032800, Brast01G383300, Brast08G142600, Brast02G367900, Brast07G055400, Brast05G148700, Brast01G385800, Brast03G045500, Brast09G220400

Targets with a motif in a conserved element (94):
Brast09G185900, Brast05G125800, Brast01G057300, Brast02G333300, Brast06G213700, Brast04G262900, Brast02G245400, Brast04G328900, Brast01G083900, Brast01G092200, Brast06G016700, Brast03G002300, Brast04G111600, Brast02G292100, Brast06G017800, Brast09G188500, Brast06G060600, Brast02G065200, Brast05G167100, Brast02G092600, Brast01G403400, Brast04G279800, Brast04G085200, Brast01G084400, Brast03G297700,
Brast04G246700, Brast03G126800, Brast02G381600, Brast02G007900, Brast05G175500, Brast04G077800, Brast04G120400, Brast10G102400, Brast09G235400, Brast01G166900, Brast01G053000, Brast01G275800, Brast01G104000, Brast04G126100, Brast05G199000, Brast08G024800, Brast01G163000, Brast02G277000, Brast02G031200, Brast01G353700, Brast04G121700, Brast04G108000, Brast06G209400, Brast10G117800, Brast01G251600,
Brast04G055800, Brast02G019600, Brast10G062900, Brast01G182200, Brast01G187900, Brast02G284400, Brast04G135500, Brast01G148400, Brast05G006000, Brast05G156800, Brast02G151500, Brast02G145500, Brast04G015000, Brast04G293800, Brast03G020100, Brast01G347500, Brast07G089800, Brast06G059100, Brast01G141500, Brast01G165000, Brast01G391100, Brast04G105500, Brast03G240000, Brast09G107500, Brast04G293700,
Brast08G129100, Brast02G236700, Brast08G086300, Brast01G074200, Brast10G153400, Brast02G301400, Brast01G091800, Brast01G065900, Brast01G213100, Brast03G239900, Brast08G119400, Brast01G316200, Brast02G095400, Brast02G280600, Brast08G102000, Brast02G113500, Brast07G240900, Brast01G083400, Brast06G229700
